A KEGG organism pathway
Organism: Campylobacter sp. RM16704 (Prokaryotes > Bacteria > Campylobacterota > Campylobacter)
Derived from the reference map by orthology, which does not show that the pathway is active here.

[Reaction sequence 1]
Step 1: Acetyl-CoA <=> Acetyl phosphate. Acetyl-CoA + Orthophosphate <=> CoA + Acetyl phosphate (R00230, EC 2.3.1.8). Catalysed by phosphate acetyltransferase: pta (CAQ16704_0675).
Step 2: Acetyl phosphate <=> Acetate. ATP + Acetate <=> ADP + Acetyl phosphate (R00315, EC 2.7.2.1). Catalysed by acetate kinase: ackA (CAQ16704_0676).

[Further reactions]
* Acetyl-CoA => Malonyl-CoA. ATP + Acetyl-CoA + HCO3- <=> ADP + Orthophosphate + Malonyl-CoA (R00742, EC 6.4.1.2). Catalysed by acetyl-CoA carboxylase, biotin carboxylase subunit: accC (CAQ16704_1307); acetyl-CoA carboxylase carboxyl transferase subunit alpha: accA (CAQ16704_0298); acetyl-CoA carboxylase carboxyl transferase subunit beta: accD (CAQ16704_0217); acetyl-CoA carboxylase biotin carboxyl carrier protein: accB (CAQ16704_1308).
* Succinate <=> Fumarate. Quinone + Succinate <=> Hydroquinone + Fumarate (R02164, EC 1.3.5.1). Catalysed by succinate dehydrogenase flavoprotein subunit: frdA (CAQ16704_0340); succinate dehydrogenase iron-sulfur subunit: frdB (CAQ16704_0341); succinate dehydrogenase subunit C: frdC (CAQ16704_0339).
* Fumarate <=> (S)-Malate. (S)-Malate <=> Fumarate + H2O (R01082, EC 4.2.1.2). Catalysed by fumarate hydratase, class II: fumC (CAQ16704_0440).
* Acetyl-CoA => Pyruvate. 2 Reduced ferredoxin + Acetyl-CoA + CO2 + 2 H+ <=> 2 Oxidized ferredoxin + Pyruvate + CoA (R01196, EC 1.2.7.1, 1.2.7.11). Catalysed by 2-oxoglutarate/2-oxoacid ferredoxin oxidoreductase subunit alpha: oorA (CAQ16704_0724); 2-oxoglutarate/2-oxoacid ferredoxin oxidoreductase subunit beta: oorB (CAQ16704_0725); pyruvate-ferredoxin/flavodoxin oxidoreductase: por (CAQ16704_0401).
* Acetyl-CoA => Pyruvate. Pyruvate + CoA + Oxidized flavodoxin <=> Acetyl-CoA + CO2 + Reduced flavodoxin (R10866, EC 1.2.8.1). Catalysed by pyruvate-ferredoxin/flavodoxin oxidoreductase: por.
* Pyruvate => Oxaloacetate. ATP + Pyruvate + HCO3- <=> ADP + Orthophosphate + Oxaloacetate (R00344, EC 6.4.1.1). Catalysed by pyruvate carboxylase subunit A: pycA (CAQ16704_0621); pyruvate carboxylase subunit B: pycB (CAQ16704_1219).
* Oxaloacetate => (S)-Malate. (S)-Malate + NAD+ <=> Oxaloacetate + NADH + H+ (R00342, EC 1.1.1.37). Catalysed by malate dehydrogenase: mdh (CAQ16704_0722).
* Succinyl-CoA => 2-Oxoglutarate. 2 Reduced ferredoxin + Succinyl-CoA + CO2 + 2 H+ <=> 2 Oxidized ferredoxin + 2-Oxoglutarate + CoA (R01197, EC 1.2.7.11, 1.2.7.3). Catalysed by 2-oxoglutarate/2-oxoacid ferredoxin oxidoreductase subunit alpha: oorA; 2-oxoglutarate/2-oxoacid ferredoxin oxidoreductase subunit beta: oorB; 2-oxoglutarate ferredoxin oxidoreductase subunit delta: oorD (CAQ16704_0723); 2-oxoglutarate ferredoxin oxidoreductase subunit gamma: oorC (CAQ16704_0726).
* 10-Formyltetrahydrofolate => 5,10-Methenyltetrahydrofolate. 5,10-Methenyltetrahydrofolate + H2O <=> 10-Formyltetrahydrofolate + H+ (R01655, EC 3.5.4.9). Catalysed by methylenetetrahydrofolate dehydrogenase (NADP+) / methenyltetrahydrofolate cyclohydrolase: folD (CAQ16704_0615).
* 5,10-Methenyltetrahydrofolate => 5,10-Methylenetetrahydrofolate. 5,10-Methylenetetrahydrofolate + NADP+ <=> 5,10-Methenyltetrahydrofolate + NADPH (R01220, EC 1.5.1.5). Catalysed by methylenetetrahydrofolate dehydrogenase (NADP+) / methenyltetrahydrofolate cyclohydrolase: folD.

The pathway described above: Carbon fixation pathways in prokaryotes - Campylobacter sp. RM16704
KEGG pathway camr00720
Class: Metabolism > Energy metabolism

[Modules complete in this genome]
* Phosphate acetyltransferase-acetate kinase pathway, acetyl-CoA => acetate (M00579)
